# Nitrotoluene degradation - Sphingobium amiense
KEGG pathway sami00633
Organism: Sphingobium amiense (Prokaryotes > Bacteria > Alphaproteobacteria > Sphingobium)
The steps and any description are KEGG's general ones. This genome's genes are matched to them by orthology.
Class: Metabolism > Xenobiotics biodegradation and metabolism

## Reactions
Trinitrotoluene => 4-Hydroxylamino-2,6-dinitrotoluene. Trinitrotoluene + 2 NADPH + 2 H+ <=> 4-Hydroxylamino-2,6-dinitrotoluene + 2 NADP+ + H2O (R08014, EC 1.-.-.-). Catalysed by N-ethylmaleimide reductase: SAMIE_1027860.
Trinitrotoluene => 4-Hydroxylamino-2,6-dinitrotoluene. Trinitrotoluene + 2 NADH + 2 H+ <=> 4-Hydroxylamino-2,6-dinitrotoluene + 2 NAD+ + H2O (R08017, EC 1.-.-.-). Catalysed by N-ethylmaleimide reductase: SAMIE_1027860.
Trinitrotoluene => 2-Hydroxylamino-4,6-dinitrotoluene. Trinitrotoluene + 2 NADH + 2 H+ <=> 2-Hydroxylamino-4,6-dinitrotoluene + 2 NAD+ + H2O (R08042, EC 1.-.-.-). Catalysed by N-ethylmaleimide reductase: SAMIE_1027860.
